L-cysteine biosynthesis in secondary endosymbiont of Ctenarytaina eucalypti

Class: Amino-acid biosynthesis. Proteins placed by automatic annotation (unreviewed entries).

Sub-pathway: L-cysteine from L-serine
Step 1 of 2: serine O-acetyltransferase (EC 2.3.1.30). Genes: A359_02210 (J3TF25)
  L-serine + acetyl-CoA = O-acetyl-L-serine + CoA [RHEA:24560]
Step 2 of 2: cysteine synthase (EC 2.5.1.47). Genes: A359_07100 (J3Z471)
  O-acetyl-L-serine + hydrogen sulfide = L-cysteine + acetate [RHEA:14829]
